One subsystem of Gut microbiome atlas model msp_0061, a genome-scale metabolic model of Bacteroides congonensis (metagenomic species pangenome msp_0061): 4 reactions.
The model file names no subsystems; reactions are grouped by the subsystem or pathway that their identifiers have in BiGG, VMH, KEGG or MetaCyc, so a group may be only a fragment of its pathway.

reaction | equation | compartment | EC | gene rule | PMID
4-Hydroxybenzoate carboxy-lyase | H+ + 4-Hydroxybenzoate -> CO2 + Phenol | cytosol | 4.1.1.61 | - | -
NADPH:p-benzoquinone oxidoreductase | NADPH + H+ + Chinone -> NADP + Quinol | cytosol | 1.6.5.6, 1.6.5.2 | - | -
Nitrile aminohydrolase | 2 H2O + Cyanobenzene <-> NH3 + Benzoate | cytosol | 3.5.5.1 | - | -
3-hydroxy-5-oxohexanoyl-CoA:acetate CoA-transferase | Acetyl-CoA + 3-Hydroxy-5-oxohexanoate <-> Acetate + 3-Hydroxy-5-oxohexanoyl-CoA | cytosol | 2.8.3.8 | - | -

Subsystem: Aminobenzoate degradation